Fatty acid activation in Geodermatophilus siccatus DSM 45419
Subsystem of EMBL GEMs Geodermatophilus siccatus DSM 45419, a genome-scale metabolic model of Geodermatophilus siccatus DSM 45419. It holds 3 reactions and 6 genes.
The model file names no subsystems; reactions are grouped by the subsystem or pathway that their identifiers have in BiGG, VMH, KEGG or MetaCyc, so a group may be only a fragment of its pathway.

1. Fatty acid  CoA ligase  hexadecanoate, EC 6.2.1.3
   ATP + CoA + Hexadecanoate (n-C16:0) -> AMP + Palmitoyl-CoA (n-C16:0CoA) + Diphosphate  (cytosol)
   Genes: WP_091212734.1 or WP_091214589.1 or WP_091218522.1 or WP_091219456.1 or WP_091223818.1 or WP_091224270.1

2. Fatty acid  CoA ligase  hexadecenoate
   ATP + CoA + Hexadecenoate (n-C16:1) -> AMP + Hexadecenoyl-CoA (n-C16:1CoA) + Diphosphate  (cytosol)
   Genes: WP_091212734.1 or WP_091218522.1 or WP_091223818.1 or WP_091224270.1

3. Fatty acid  CoA ligase  octadecenoate
   ATP + CoA + Octadecenoate (n-C18:1) -> AMP + Octadecenoyl-CoA (n-C18:1CoA) + Diphosphate  (cytosol)
   Genes: WP_091212734.1 or WP_091218522.1 or WP_091223818.1 or WP_091224270.1